Glycogen biosynthesis in Aerosticca soli

Class: Glycan biosynthesis. Proteins placed by automatic annotation (unreviewed entries).

Other members. Genes: glgB (ALSL_1671, A0A2Z6E6L7)
